Protoporphyrin-IX biosynthesis in Mycobacterium kumamotonense

Class: Porphyrin-containing compound metabolism. Proteins placed by automatic annotation (unreviewed entries).

Sub-pathway: 5-aminolevulinate from L-glutamyl-tRNA(Glu)
Step 1 of 2: glutamyl-tRNA reductase (EC 1.2.1.70). Genes: hemA (ACT18_07335, A0A1B8SHW5)
  (S)-4-amino-5-oxopentanoate + tRNA(Glu) + NADP(+) = L-glutamyl-tRNA(Glu) + NADPH + H(+) [RHEA:12344]
Step 2 of 2: glutamate-1-semialdehyde 2,1-aminomutase (EC 5.4.3.8). Genes: hemL (ACT18_10430, A0A1B8SGP7)
  (S)-4-amino-5-oxopentanoate = 5-aminolevulinate [RHEA:14265]

Sub-pathway: coproporphyrinogen-III from 5-aminolevulinate
Step 1 of 4: porphobilinogen synthase (EC 4.2.1.24). Genes: ACT18_07320 (A0A1B8SHT4)
  2 5-aminolevulinate = porphobilinogen + 2 H2O + H(+) [RHEA:24064]
Step 4 of 4: uroporphyrinogen decarboxylase (EC 4.1.1.37). Genes: hemE (ACT18_13090, A0A1B8SEX4)
  uroporphyrinogen III + 4 H(+) = coproporphyrinogen III + 4 CO2 [RHEA:19865]
